Organism: Methanohalobium evestigatum Z-7303. Proteins placed by automatic annotation (unreviewed entries).

Member: [dimethylamine--corrinoid protein] Co-methyltransferase (EC 2.1.1.249). Genes: Metev_1439 (D7E9M1), Metev_1945 (D7EAA4)
  Co(I)-[dimethylamine-specific corrinoid protein] + dimethylamine + H(+) = methyl-Co(III)-[dimethylamine-specific corrinoid protein] + methylamine [RHEA:41175]

Pathway: methanogenesis from dimethylamine (one-carbon metabolism) in Methanohalobium evestigatum Z-7303.
